One subsystem of Path2Models BMID000000142685, a genome-scale metabolic model of Exiguobacterium antarcticum (strain B7): 1 reaction and 2 genes.
The model assigns no subsystems; reactions are grouped by the KEGG pathway of their KEGG reaction, so a group may be only a fragment of its pathway. Arrows are two-way because the pipeline did not curate directions.

1. L-tyrosine:2-oxoglutarate aminotransferase, EC 2.6.1.1, 2.6.1.5, 2.6.1.57, 2.6.1.9
   2-oxoglutarate + L-tyrosine zwitterion <=> 3-(4-hydroxyphenyl)pyruvate + L-glutamate  (intracellular)
   Genes: Eab7_1624 or Eab7_2209
   KEGG R00734

Subsystem: Novobiocin biosynthesis